Glycolate biosynthesis in Paenochrobactrum gallinarii

Class: Organic acid metabolism. Proteins placed by automatic annotation (unreviewed entries).

Sub-pathway: glycolate from 2-phosphoglycolate
Step 1 of 1: phosphoglycolate phosphatase (EC 3.1.3.18). Genes: FHS77_000058 (A0A841LRM7)
  2-phosphoglycolate + H2O = glycolate + phosphate [RHEA:14369]
